Histidine metabolism in Marinobacter lipolyticus SM19
Subsystem of EMBL GEMs Marinobacter lipolyticus SM19, a genome-scale metabolic model of Marinobacter lipolyticus SM19. It holds 14 reactions and 16 genes.
The model file names no subsystems; reactions are grouped by the subsystem or pathway that their identifiers have in BiGG, VMH, KEGG or MetaCyc, so a group may be only a fragment of its pathway.

1. Phosphoribosylpyrophosphate synthetase (PRPPS), EC 2.7.6.1
   ATP + Alpha-D-Ribose 5-phosphate <=> AMP + H+ + 5-Phospho-alpha-D-ribose 1-diphosphate  (cytosol)
   Genes: WP_012138572.1 or WP_012138890.1

2. ATP phosphoribosyltransferase (ATPPRT), EC 2.4.2.17
   ATP + 5-Phospho-alpha-D-ribose 1-diphosphate => Diphosphate + 1-(5-Phosphoribosyl)-ATP  (cytosol)
   Genes: WP_012136279.1

3. Phosphoribosyl-ATP pyrophosphatase (PRATPP), EC 3.6.1.31
   H2O + 1-(5-Phosphoribosyl)-ATP => H+ + Diphosphate + 1-(5-Phosphoribosyl)-AMP  (cytosol)
   Genes: WP_012136971.1

4. Phosphoribosyl-AMP cyclohydrolase (PRAMPC), EC 3.5.4.19
   H2O + 1-(5-Phosphoribosyl)-AMP => 1-(5-Phosphoribosyl)-5-[(5-phosphoribosylamino)methylideneamino]imidazole-4-carboxamide  (cytosol)
   Genes: WP_012136970.1

5. 1-(5-phosphoribosyl)-5-[(5-phosphoribosylamino)methylideneamino)imidazole-4-carboxamide isomerase (PRMICI), EC 5.3.1.16
   1-(5-Phosphoribosyl)-5-[(5-phosphoribosylamino)methylideneamino]imidazole-4-carboxamide <=> 5-[(5-phospho-1-deoxyribulos-1-ylamino)methylideneamino]-1-(5-phosphoribosyl)imidazole-4-carboxamide  (cytosol)
   Genes: WP_012136786.1

6. Imidazole-glycerol-3-phosphate synthase (IG3PS), EC 4.1.3.-
   L-Glutamine + 5-[(5-phospho-1-deoxyribulos-1-ylamino)methylideneamino]-1-(5-phosphoribosyl)imidazole-4-carboxamide => 5-Amino-1-(5-Phospho-D-ribosyl)imidazole-4-carboxamide + D-erythro-1-(Imidazol-4-yl)glycerol 3-phosphate + L-Glutamate + H+  (cytosol)
   Genes: WP_012136785.1 and WP_012136787.1

7. Imidazoleglycerol-phosphate dehydratase (IGPDH), EC 4.2.1.19
   D-erythro-1-(Imidazol-4-yl)glycerol 3-phosphate => H2O + 3-(Imidazol-4-yl)-2-oxopropyl phosphate  (cytosol)
   Genes: WP_012136788.1

8. Histidinol-phosphate transaminase (HSTPT), EC 2.6.1.9
   L-Glutamate + 3-(Imidazol-4-yl)-2-oxopropyl phosphate => 2-Oxoglutarate + L-Histidinol phosphate  (cytosol)
   Genes: WP_012136275.1

9. Histidinol-phosphatase (HISTP), EC 3.1.3.15
   H2O + L-Histidinol phosphate => L-Histidinol + Phosphate  (cytosol)
   Genes: WP_012137043.1 or WP_012138140.1

10. Histidinol dehydrogenase (HISTD), EC 1.1.1.23
   H2O + L-Histidinol + 2 Nicotinamide adenine dinucleotide => 3 H+ + L-Histidine + 2 Nicotinamide adenine dinucleotide - reduced  (cytosol)
   Genes: WP_012136277.1

11. Histidase r (HISDr), EC 4.3.1.3
   L-Histidine => Ammonium + Urocanate  (cytosol)

12. Urocanase (URCN), EC 4.2.1.49
   H2O + Urocanate => 4-Imidazolone-5-propanoate  (cytosol)
   Genes: WP_012136616.1

13. Imidazolonepropionase (IZPN), EC 3.5.2.7
   H2O + 4-Imidazolone-5-propanoate => H+ + N-Formimidoyl-L-glutamate  (cytosol)
   Genes: WP_012136618.1

14. Formimidoylglutamase (FGLU), EC 3.5.3.8
   H+ + H2O + N-Formimidoyl-L-glutamate => L-Glutamate + Formamide  (cytosol)
   Genes: WP_012136617.1

Genes: WP_012136279.1, WP_012136617.1, WP_012136277.1, WP_012137043.1, WP_012138140.1, WP_012136275.1, WP_012136785.1, WP_012136787.1, WP_012136788.1, WP_012136618.1, WP_012136970.1, WP_012136971.1, WP_012136786.1, WP_012138572.1, WP_012138890.1, WP_012136616.1